Organism: Hominimerdicola alba 8. Proteins placed by automatic annotation (unreviewed entries).

Sub-pathway: L-cysteine from L-serine
Step 1 of 2: serine O-acetyltransferase (EC 2.3.1.30). Genes: cysE (CUS_6938, E9SHK4)
  L-serine + acetyl-CoA = O-acetyl-L-serine + CoA [RHEA:24560]
Step 2 of 2: cysteine synthase (EC 2.5.1.47). Genes: cysK (CUS_6423, E9S9X2), cysK (CUS_4907, E9SBR7), cysK (CUS_4694, E9SGH9)
  O-acetyl-L-serine + hydrogen sulfide = L-cysteine + acetate [RHEA:14829]

Pathway: L-cysteine biosynthesis (amino-acid biosynthesis) in Hominimerdicola alba 8.
